Pathway: Acute myeloid leukemia - Cervus canadensis (wapiti)
KEGG pathway ccad05221
Organism: Cervus canadensis (wapiti) (Eukaryotes > Animals > Mammals > Artiodactyla)
Derived from the reference map by orthology, which does not show that the pathway is active here.
Class: Human Diseases > Cancer: specific types

Interactions and regulation (reference wiring, genes placed by orthology)
  Key: -> activation, -| inhibition, => induced expression, =| repressed expression, --- binding, -+- dissociation, ..> indirect effect, -/- lost interaction, ... state change.
  KIT -> PIK3CA group (PIK3CA, PIK3CD, PIK3R3, PIK3R2, PIK3R1, 122445271 [PIK3CA_B_D]); GRB2; STAT3/122441616 [STAT5A]/122441627 [STAT5B]
  GRB2 -> SOS1/SOS2
  SOS1/SOS2 -> HRAS group (HRAS, KRAS, NRAS, 122446047 [KRAS])
  HRAS group -> PIK3CA group; BRAF/RAF1/ARAF
  PIK3CA group is linked to AKT2/AKT3/AKT1 via Phosphatidylinositol-3,4,5-trisphosphate
  AKT2/AKT3/AKT1 -> CHUK/IKBKB/IKBKG; MTOR (phosphorylation)
  AKT2/AKT3/AKT1 -| BAD (phosphorylation)
  CHUK/IKBKB/IKBKG ..> NFKB1/RELA
  MTOR -> RPS6KB2/RPS6KB1
  MTOR -| EIF4EBP1
  BRAF/RAF1/ARAF -> MAP2K1 group (MAP2K1, 122440231 [MAP2K2], 122440910 [MAP2K2], 122446062 [MAP2K2]) (phosphorylation)
  MAP2K1 group -> MAPK3/MAPK1/122447261 [ERK] (phosphorylation)
  STAT3/122441616 [STAT5A]/122441627 [STAT5B] => PIM1; PIM2
  FLT3 -> PIK3CA group; GRB2; STAT3/122441616 [STAT5A]/122441627 [STAT5B]
  FLT3 -| CEBPA; SPI1
  SPI1 -/- CD14; ITGAM; FCGR1A
  CEBPA -/- PER2
  NRAS -> PIK3CA group; BRAF/RAF1/ARAF
  KRAS/122446047 [KRAS] -> PIK3CA group; BRAF/RAF1/ARAF
  RUNX1 -/- CSF1R; MPO; CSF2; 122439278 [IL3]
  RUNX1/RUNX1T1 -| CEBPA; SPI1
  RUNX1/RUNX1T1 => JUP
  JUP => CCND1; MYC; PPARD
  JUP --- TCF7 group (TCF7, TCF7L1, TCF7L2, LEF1)
  SPI1 -/- CSF1R
  PML => CCNA2/CCNA1; JUP; ZBTB16; MYC
  PML -| SPI1
  PML =| CEBPE; BCL2A1
  ZBTB16 => CCNA2/CCNA1; JUP
  ZBTB16 =| DUSP6

Genes
  PIK3CA (122444906): phosphatidylinositol 4,5-bisphosphate 3-kinase catalytic subunit alpha isoform [K00922; EC 2.7.1.153]
  122445271: phosphatidylinositol 4 [K00922; EC 2.7.1.153]
  PIK3CD (122451688): phosphatidylinositol 4,5-bisphosphate 3-kinase catalytic subunit delta isoform isoform X1 [K00922; EC 2.7.1.153]
  BAD (122430652): bcl2-associated agonist of cell death [K02158]
  BCL2A1 (122419711): bcl-2-related protein A1 [K02162]
  NFKB1 (122422050): nuclear factor NF-kappa-B p105 subunit isoform X1 [K02580]
  TCF7 (122439921): transcription factor 7 isoform X1 [K02620]
  PER2 (122437311): period circadian protein 2 [K02633]
  PIK3R3 (122437038): phosphatidylinositol 3-kinase regulatory subunit gamma isoform X1 [K02649]
  PIK3R2 (122440740): LOW QUALITY PROTEIN: phosphatidylinositol 3-kinase regulatory subunit beta [K02649]
  PIK3R1 (122454626): phosphatidylinositol 3-kinase regulatory subunit alpha isoform X1 [K02649]
  HRAS (122430591): GTPase HRas isoform X1 [K02833]
  SOS1 (122441591): son of sevenless homolog 1 isoform X1 [K03099]
  SOS2 (122443464): son of sevenless homolog 2 isoform X1 [K03099]
  GRB2 (122436698): growth factor receptor-bound protein 2 [K04364]
  BRAF (122438725): serine/threonine-protein kinase B-raf isoform X1 [K04365; EC 2.7.11.1]
  RAF1 (122425059): RAF proto-oncogene serine/threonine-protein kinase isoform X1 [K04366; EC 2.7.11.1]
  MAP2K1 (122443062): dual specificity mitogen-activated protein kinase kinase 1 isoform X1 [K04368; EC 2.7.12.2]
  122440231: dual specificity mitogen-activated protein kinase kinase 2-like [K04369; EC 2.7.12.2]
  122440910: dual specificity mitogen-activated protein kinase kinase 2-like [K04369; EC 2.7.12.2]
  122446062: LOW QUALITY PROTEIN: dual specificity mitogen-activated protein kinase kinase 2-like [K04369; EC 2.7.12.2]
  MAPK3 (122433033): mitogen-activated protein kinase 3 [K04371; EC 2.7.11.24]
  122447261: mitogen-activated protein kinase 1-like [K04371; EC 2.7.11.24]
  MAPK1 (122455309): mitogen-activated protein kinase 1 [K04371; EC 2.7.11.24]
  MYC (122451212): myc proto-oncogene protein [K04377]
  CD14 (122439825): monocyte differentiation antigen CD14 [K04391]
  AKT2 (122420500): RAC-beta serine/threonine-protein kinase [K04456; EC 2.7.11.1]
  AKT3 (122452448): RAC-gamma serine/threonine-protein kinase isoform X1 [K04456; EC 2.7.11.1]
  AKT1 (122455107): RAC-alpha serine/threonine-protein kinase [K04456; EC 2.7.11.1]
  CHUK (122446045): inhibitor of nuclear factor kappa-B kinase subunit alpha isoform X1 [K04467; EC 2.7.11.10]
  TCF7L1 (122441729): transcription factor 7-like 1 isoform X1 [K04490]
  TCF7L2 (122445909): transcription factor 7-like 2 isoform X1 [K04491]
  LEF1 (122422034): lymphoid enhancer-binding factor 1 isoform X1 [K04492]
  CCND1 (122430666): G1/S-specific cyclin-D1 isoform X1 [K04503]
  PPARD (122429368): peroxisome proliferator-activated receptor delta isoform X1 [K04504]
  RPS6KB2 (122430962): ribosomal protein S6 kinase beta-2 isoform X1 [K04688; EC 2.7.11.1]
  RPS6KB1 (122450141): ribosomal protein S6 kinase beta-1 isoform X1 [K04688; EC 2.7.11.1]
  STAT3 (122441604): signal transducer and activator of transcription 3 isoform X1 [K04692]
  PIM1 (122429846): serine/threonine-protein kinase pim-1 [K04702; EC 2.7.11.1]
  RELA (122430633): transcription factor p65 isoform X1 [K04735]
  122439278: interleukin-3-like [K04736]
  CSF1R (122439712): macrophage colony-stimulating factor 1 receptor isoform X1 [K05090; EC 2.7.10.1]
  KIT (122428200): mast/stem cell growth factor receptor Kit isoform X1 [K05091; EC 2.7.10.1]
  FLT3 (122447566): receptor-type tyrosine-protein kinase FLT3 [K05092; EC 2.7.10.1]
  CSF2 (122439279): granulocyte-macrophage colony-stimulating factor [K05427]
  ITGAM (122433397): integrin alpha-M [K06461]
  FCGR1A (122433929): LOW QUALITY PROTEIN: high affinity immunoglobulin gamma Fc receptor I [K06498]
  CCNA2 (122422114): cyclin-A2 [K06627]
  CCNA1 (122447376): cyclin-A1 [K06627]
  MTOR (122452383): serine/threonine-protein kinase mTOR [K07203; EC 2.7.11.1]
  EIF4EBP1 (122432485): eukaryotic translation initiation factor 4E-binding protein 1 [K07205]
  IKBKB (122432633): inhibitor of nuclear factor kappa-B kinase subunit beta isoform X1 [K07209; EC 2.7.11.10]
  IKBKG (122434540): NF-kappa-B essential modulator isoform X1 [K07210]
  KRAS (122423876): GTPase KRas isoform X1 [K07827]
  122446047: GTPase KRas [K07827]
  NRAS (122435924): GTPase NRas [K07828]
  RUNX1 (122445458): runt-related transcription factor 1 [K08367]
  PIM2 (122434432): serine\/threonine-protein kinase pim-2 [K08806; EC 2.7.11.1]
  ARAF (122434589): serine/threonine-protein kinase A-Raf isoform X1 [K08845; EC 2.7.11.1]
  CEBPA (122421192): CCAAT/enhancer binding protein (C/EBP), alpha [K09055]
  SPI1 (122449472): transcription factor PU.1 [K09438]
  CEBPE (122444031): CCAAT/enhancer binding protein (C/EBP), epsilon [K10051]
  RUNX1T1 (122451248): CBFA2/RNUX1 translocation partner 1 [K10053]
  PML (122455037): protein PML isoform X1 [K10054; EC 2.3.2.-]
  ZBTB16 (122450406): zinc finger and BTB domain-containing protein 16 [K10055]
  JUP (122441836): junction plakoglobin [K10056]
  MPO (122449725): myeloperoxidase isoform X1 [K10789; EC 1.11.2.2]
  122441616: signal transducer and activator of transcription 5A [K11223]
  122441627: signal transducer and activator of transcription 5B isoform X1 [K11224]
  DUSP6 (122427363): dual specificity protein phosphatase 6 [K21946; EC 3.1.3.16, 3.1.3.48]
